Solute transport
Musa acuminata, MapMan bin assignment (PLAZA 5.0)

Identifier: 24
Child terms with annotated genes: Solute transport > primary active transport (234); Solute transport > carrier-mediated transport (995); Solute transport > channels (221); Solute transport > porins (22)

Solute transport > primary active transport (234):
Ma00_g03130, Ma00_g03200, Ma01_g00990, Ma01_g01200, Ma01_g01320, Ma01_g03350, Ma01_g03380, Ma01_g04230, Ma01_g05330, Ma01_g08050, Ma01_g08650, Ma01_g10660, Ma01_g10770, Ma01_g11610, Ma01_g11620, Ma01_g11670, Ma01_g12530, Ma01_g13990, Ma01_g17310, Ma01_g18810, Ma01_g20070, Ma02_g04200, Ma02_g04440, Ma02_g04610, Ma02_g06540,
Ma02_g06820, Ma02_g07140, Ma02_g08730, Ma02_g09200, Ma02_g13300, Ma02_g17850, Ma02_g18490, Ma02_g21310, Ma02_g21890, Ma02_g22070, Ma03_g00960, Ma03_g04410, Ma03_g09330, Ma03_g09490, Ma03_g11600, Ma03_g12600, Ma03_g12620, Ma03_g12920, Ma03_g13010, Ma03_g13430, Ma03_g14430, Ma03_g18820, Ma03_g18840, Ma03_g19890, Ma03_g19960,
Ma03_g21230, Ma03_g21330, Ma03_g21340, Ma03_g23520, Ma03_g29190, Ma03_g30180, Ma03_g31290, Ma03_g32250, Ma04_g00350, Ma04_g00370, Ma04_g00920, Ma04_g04450, Ma04_g05570, Ma04_g05840, Ma04_g06460, Ma04_g08470, Ma04_g08830, Ma04_g09970, Ma04_g10640, Ma04_g10940, Ma04_g12030, Ma04_g12090, Ma04_g12650, Ma04_g13410, Ma04_g15630,
Ma04_g16580, Ma04_g17560, Ma04_g19790, Ma04_g21360, Ma04_g23800, Ma04_g24420, Ma04_g25250, Ma04_g26720, Ma04_g27230, Ma04_g28850, Ma04_g28860, Ma04_g35940, Ma04_g36690, Ma04_g37240, Ma04_g38370, Ma04_g38380, Ma04_g38390, Ma04_g39050, Ma05_g01060, Ma05_g02300, Ma05_g04210, Ma05_g05950, Ma05_g07390, Ma05_g07830, Ma05_g09740,
Ma05_g10580, Ma05_g12070, Ma05_g12080, Ma05_g13070, Ma05_g18380, Ma05_g19360, Ma05_g19730, Ma05_g19740, Ma05_g19980, Ma05_g20450, Ma05_g21080, Ma05_g21660, Ma05_g21680, Ma05_g22190, Ma05_g24580, Ma05_g25070, Ma05_g25120, Ma05_g25850, Ma05_g27720, Ma05_g29170, Ma05_g30110, Ma05_g30820, Ma06_g02680, Ma06_g03830, Ma06_g04550,
Ma06_g05720, Ma06_g07390, Ma06_g08640, Ma06_g08960, Ma06_g10380, Ma06_g10390, Ma06_g10750, Ma06_g16960, Ma06_g18390, Ma06_g20200, Ma06_g21480, Ma06_g21490, Ma06_g26010, Ma06_g26060, Ma06_g27250, Ma06_g28080, Ma06_g33650, Ma06_g33900, Ma06_g33910, Ma06_g34970, Ma06_g36450, Ma06_g37780, Ma06_g38350, Ma07_g00470, Ma07_g01140,
Ma07_g03510, Ma07_g08490, Ma07_g08930, Ma07_g09000, Ma07_g09750, Ma07_g10470, Ma07_g12460, Ma07_g13420, Ma07_g17810, Ma07_g20790, Ma07_g22370, Ma07_g24150, Ma07_g24570, Ma07_g25300, Ma07_g25310, Ma07_g27150, Ma08_g01960, Ma08_g04580, Ma08_g05390, Ma08_g05540, Ma08_g06290, Ma08_g06770, Ma08_g07520, Ma08_g07880, Ma08_g12530,
Ma08_g13010, Ma08_g18490, Ma08_g22280, Ma08_g25480, Ma08_g29510, Ma08_g30300, Ma08_g30760, Ma08_g31080, Ma08_g32180, Ma08_g32430, Ma08_g32930, Ma08_g33040, Ma08_g33580, Ma08_g34820, Ma09_g00290, Ma09_g01470, Ma09_g02930, Ma09_g04940, Ma09_g07830, Ma09_g08290, Ma09_g10590, Ma09_g12800, Ma09_g15540, Ma09_g15640, Ma09_g16000,
Ma09_g16370, Ma09_g17180, Ma09_g21740, Ma09_g22340, Ma09_g23510, Ma10_g00180, Ma10_g01720, Ma10_g03230, Ma10_g06330, Ma10_g09030, Ma10_g12660, Ma10_g13570, Ma10_g14740, Ma10_g20030, Ma10_g20280, Ma10_g21210, Ma10_g24650, Ma10_g27090, Ma10_g27900, Ma10_g28480, Ma10_g30710, Ma10_g30850, Ma11_g01890, Ma11_g02290, Ma11_g07700,
Ma11_g10040, Ma11_g10440, Ma11_g10850, Ma11_g15580, Ma11_g21540, Ma11_g21560, Ma11_g22490, Ma11_g23970, Ma11_g25060

Solute transport > carrier-mediated transport (995):
Ma00_g01560, Ma00_g01770, Ma00_g01960, Ma00_g02220, Ma00_g02310, Ma00_g02850, Ma00_g03100, Ma00_g04010, Ma00_g04800, Ma00_g05160, Ma00_g05170, Ma01_g00350, Ma01_g00620, Ma01_g01260, Ma01_g01620, Ma01_g01650, Ma01_g01890, Ma01_g02070, Ma01_g02090, Ma01_g02170, Ma01_g02210, Ma01_g02510, Ma01_g02800, Ma01_g03150, Ma01_g03290,
Ma01_g03370, Ma01_g03450, Ma01_g03600, Ma01_g03670, Ma01_g03710, Ma01_g05840, Ma01_g06030, Ma01_g06300, Ma01_g06840, Ma01_g07700, Ma01_g08190, Ma01_g08940, Ma01_g09070, Ma01_g09120, Ma01_g09520, Ma01_g09630, Ma01_g09950, Ma01_g10070, Ma01_g10220, Ma01_g10390, Ma01_g10920, Ma01_g11800, Ma01_g12000, Ma01_g12110, Ma01_g12470,
Ma01_g12480, Ma01_g12490, Ma01_g12500, Ma01_g12930, Ma01_g13060, Ma01_g13070, Ma01_g13080, Ma01_g13440, Ma01_g13470, Ma01_g13520, Ma01_g13800, Ma01_g14000, Ma01_g14470, Ma01_g15390, Ma01_g16140, Ma01_g16150, Ma01_g16430, Ma01_g16560, Ma01_g16870, Ma01_g16930, Ma01_g17080, Ma01_g17190, Ma01_g18740, Ma01_g18750, Ma01_g19690,
Ma01_g20040, Ma01_g20230, Ma01_g20480, Ma01_g20900, Ma01_g21660, Ma01_g21750, Ma01_g21870, Ma01_g22350, Ma01_g23130, Ma01_g23390, Ma01_g23440, Ma01_g23490, Ma02_g01660, Ma02_g01720, Ma02_g02110, Ma02_g02120, Ma02_g02230, Ma02_g03040, Ma02_g03060, Ma02_g03230, Ma02_g03530, Ma02_g03820, Ma02_g04540, Ma02_g05510, Ma02_g05620,
Ma02_g05690, Ma02_g06130, Ma02_g06250, Ma02_g07310, Ma02_g07470, Ma02_g08260, Ma02_g08300, Ma02_g09430, Ma02_g09650, Ma02_g09980, Ma02_g10490, Ma02_g11730, Ma02_g12000, Ma02_g12370, Ma02_g12570, Ma02_g13200, Ma02_g14340, Ma02_g14620, Ma02_g15300, Ma02_g15680, Ma02_g15700, Ma02_g15850, Ma02_g15870, Ma02_g15970, Ma02_g16030,
Ma02_g16460, Ma02_g16580, Ma02_g17130, Ma02_g17920, Ma02_g18610, Ma02_g18740, Ma02_g20420, Ma02_g21110, Ma02_g21320, Ma02_g21520, Ma02_g22610, Ma02_g22780, Ma02_g24280, Ma03_g00050, Ma03_g00580, Ma03_g00800, Ma03_g01690, Ma03_g02350, Ma03_g02380, Ma03_g02450, Ma03_g02690, Ma03_g03020, Ma03_g03500, Ma03_g03540, Ma03_g04170,
Ma03_g04620, Ma03_g05190, Ma03_g05500, Ma03_g05560, Ma03_g05620, Ma03_g05910, Ma03_g05990, Ma03_g06090, Ma03_g06200, Ma03_g06380, Ma03_g06400, Ma03_g06700, Ma03_g06980, Ma03_g07240, Ma03_g07310, Ma03_g07560, Ma03_g08030, Ma03_g08270, Ma03_g08840, Ma03_g09070, Ma03_g09480, Ma03_g09600, Ma03_g09660, Ma03_g10100, Ma03_g10640,
Ma03_g10760, Ma03_g11100, Ma03_g11110, Ma03_g11130, Ma03_g11140, Ma03_g11610, Ma03_g11890, Ma03_g12180, Ma03_g12500, Ma03_g12890, Ma03_g14200, Ma03_g14270, Ma03_g14340, Ma03_g14710, Ma03_g14910, Ma03_g15140, Ma03_g15840, Ma03_g16120, Ma03_g16700, Ma03_g17200, Ma03_g17330, Ma03_g17470, Ma03_g17560, Ma03_g18690, Ma03_g19030,
Ma03_g19040, Ma03_g19510, Ma03_g19640, Ma03_g20360, Ma03_g20690, Ma03_g21470, Ma03_g21480, Ma03_g21540, Ma03_g22180, Ma03_g22440, Ma03_g22750, Ma03_g22930, Ma03_g23020, Ma03_g23030, Ma03_g23040, Ma03_g23100, Ma03_g23200, Ma03_g23970, Ma03_g24010, Ma03_g24780, Ma03_g24890, Ma03_g25100, Ma03_g25340, Ma03_g25690, Ma03_g25710,
Ma03_g25860, Ma03_g26260, Ma03_g26650, Ma03_g27140, Ma03_g27350, Ma03_g27530, Ma03_g28120, Ma03_g28420, Ma03_g28730, Ma03_g29520, Ma03_g29730, Ma03_g30310, Ma03_g30420, Ma03_g31000, Ma03_g31420, Ma03_g31720, Ma03_g32000, Ma03_g32710, Ma03_g33200, Ma03_g33350, Ma04_g00220, Ma04_g00250, Ma04_g00270, Ma04_g00830, Ma04_g02010,
Ma04_g02720, Ma04_g03380, Ma04_g03670, Ma04_g03710, Ma04_g03740, Ma04_g03840, Ma04_g04150, Ma04_g04620, Ma04_g05090, Ma04_g06400, Ma04_g06610, Ma04_g06880, Ma04_g06950, Ma04_g07020, Ma04_g09070, Ma04_g09470, Ma04_g09790, Ma04_g09910, Ma04_g10110, Ma04_g11550, Ma04_g12460, Ma04_g13190, Ma04_g13250, Ma04_g13980, Ma04_g13990,
Ma04_g14650, Ma04_g15210, Ma04_g15550, Ma04_g16650, Ma04_g17060, Ma04_g17250, Ma04_g17480, Ma04_g18120, Ma04_g18220, Ma04_g18570, Ma04_g18860, Ma04_g18970, Ma04_g19180, Ma04_g19430, Ma04_g19720, Ma04_g19780, Ma04_g19830, Ma04_g20440, Ma04_g20510, Ma04_g20640, Ma04_g21620, Ma04_g21850, Ma04_g22220, Ma04_g22600, Ma04_g22640,
Ma04_g22960, Ma04_g23820, Ma04_g24180, Ma04_g24530, Ma04_g25730, Ma04_g26330, Ma04_g28040, Ma04_g28180, Ma04_g28880, Ma04_g29500, Ma04_g29560, Ma04_g29980, Ma04_g30230, Ma04_g30290, Ma04_g30700, Ma04_g30760, Ma04_g31340, Ma04_g31360, Ma04_g32020, Ma04_g32420, Ma04_g32430, Ma04_g32560, Ma04_g32870, Ma04_g33090, Ma04_g33120,
Ma04_g33330, Ma04_g33340, Ma04_g34170, Ma04_g34340, Ma04_g34400, Ma04_g34790, Ma04_g35610, Ma04_g36380, Ma04_g36790, Ma04_g37230, Ma04_g37290, Ma04_g38690, Ma04_g39260, Ma04_g39410, Ma04_g39520, Ma04_g39690, Ma04_g39800, Ma04_g40040, Ma04_g40080, Ma05_g00150, Ma05_g00190, Ma05_g00970, Ma05_g01170, Ma05_g01230, Ma05_g01790,
Ma05_g02430, Ma05_g03100, Ma05_g03260, Ma05_g03480, Ma05_g03870, Ma05_g04580, Ma05_g04790, Ma05_g04980, Ma05_g05750, Ma05_g05910, Ma05_g06950, Ma05_g07130, Ma05_g07720, Ma05_g07770, Ma05_g08650, Ma05_g08800, Ma05_g09480, Ma05_g10190, Ma05_g10400, Ma05_g10800, Ma05_g11160, Ma05_g11310, Ma05_g11720, Ma05_g12460, Ma05_g12690,
Ma05_g13870, Ma05_g14210, Ma05_g14220, Ma05_g14880, Ma05_g14940, Ma05_g14950, Ma05_g15380, Ma05_g15460, Ma05_g15470, Ma05_g15730, Ma05_g15750, Ma05_g18100, Ma05_g18280, Ma05_g18510, Ma05_g19620, Ma05_g19880, Ma05_g20020, Ma05_g20070, Ma05_g20120, Ma05_g20170, Ma05_g20790, Ma05_g21720, Ma05_g22290, Ma05_g22530, Ma05_g24530,
Ma05_g24540, Ma05_g24560, Ma05_g25450, Ma05_g25810, Ma05_g25860, Ma05_g26070, Ma05_g26260, Ma05_g26360, Ma05_g26430, Ma05_g26500, Ma05_g26710, Ma05_g26750, Ma05_g27100, Ma05_g27470, Ma05_g27480, Ma05_g27520, Ma05_g27930, Ma05_g28290, Ma05_g28320, Ma05_g28920, Ma05_g29690, Ma05_g29700, Ma05_g30190, Ma05_g30290, Ma05_g30760,
Ma05_g31240, Ma05_g31290, Ma05_g31330, Ma05_g31570, Ma05_g31670, Ma05_g31840, Ma06_g00160, Ma06_g00630, Ma06_g00770, Ma06_g01100, Ma06_g01320, Ma06_g02060, Ma06_g02260, Ma06_g02320, Ma06_g02520, Ma06_g02670, Ma06_g02920, Ma06_g02960, Ma06_g03340, Ma06_g03360, Ma06_g04020, Ma06_g04560, Ma06_g04570, Ma06_g04950, Ma06_g04970,
Ma06_g05330, Ma06_g05500, Ma06_g05750, Ma06_g06520, Ma06_g06780, Ma06_g06790, Ma06_g07420, Ma06_g07950, Ma06_g08430, Ma06_g08530, Ma06_g08810, Ma06_g08820, Ma06_g09010, Ma06_g09050, Ma06_g09460, Ma06_g09530, Ma06_g09590, Ma06_g09830, Ma06_g10020, Ma06_g10070, Ma06_g10270, Ma06_g10720, Ma06_g10730, Ma06_g10740, Ma06_g11040,
Ma06_g11240, Ma06_g11970, Ma06_g12130, Ma06_g12420, Ma06_g12970, Ma06_g13100, Ma06_g13570, Ma06_g14340, Ma06_g14350, Ma06_g14610, Ma06_g15590, Ma06_g16030, Ma06_g16370, Ma06_g16510, Ma06_g16550, Ma06_g16610, Ma06_g17230, Ma06_g17320, Ma06_g17340, Ma06_g17600, Ma06_g18120, Ma06_g18800, Ma06_g20080, Ma06_g20090, Ma06_g20640,
Ma06_g20900, Ma06_g21160, Ma06_g21180, Ma06_g21550, Ma06_g21870, Ma06_g22750, Ma06_g23330, Ma06_g23940, Ma06_g24010, Ma06_g24230, Ma06_g24470, Ma06_g25150, Ma06_g25430, Ma06_g25800, Ma06_g25970, Ma06_g26270, Ma06_g27410, Ma06_g29160, Ma06_g30820, Ma06_g30830, Ma06_g31090, Ma06_g31990, Ma06_g32200, Ma06_g32250, Ma06_g32330,
Ma06_g32640, Ma06_g32660, Ma06_g33360, Ma06_g34780, Ma06_g34870, Ma06_g35050, Ma06_g35510, Ma06_g35550, Ma06_g35630, Ma06_g35720, Ma06_g35760, Ma06_g35800, Ma06_g35900, Ma06_g36020, Ma06_g36400, Ma06_g36740, Ma06_g37300, Ma06_g37320, Ma06_g37470, Ma06_g37530, Ma06_g37710, Ma06_g38340, Ma06_g38500, Ma06_g38760, Ma06_g38860,
Ma06_g38870, Ma07_g00400, Ma07_g00850, Ma07_g01700, Ma07_g02080, Ma07_g02140, Ma07_g02840, Ma07_g02900, Ma07_g03480, Ma07_g03500, Ma07_g04410, Ma07_g04440, Ma07_g04600, Ma07_g04730, Ma07_g05930, Ma07_g06420, Ma07_g06670, Ma07_g06920, Ma07_g07280, Ma07_g07320, Ma07_g07720, Ma07_g07930, Ma07_g08280, Ma07_g08420, Ma07_g08710,
Ma07_g09120, Ma07_g09140, Ma07_g09590, Ma07_g09650, Ma07_g09740, Ma07_g09820, Ma07_g09840, Ma07_g09880, Ma07_g10150, Ma07_g10670, Ma07_g11460, Ma07_g11550, Ma07_g12190, Ma07_g12220, Ma07_g12640, Ma07_g12710, Ma07_g12910, Ma07_g12930, Ma07_g13810, Ma07_g13820, Ma07_g13850, Ma07_g14080, Ma07_g14600, Ma07_g14890, Ma07_g14980,
Ma07_g15440, Ma07_g15510, Ma07_g16130, Ma07_g16940, Ma07_g16980, Ma07_g17240, Ma07_g17250, Ma07_g17550, Ma07_g17720, Ma07_g18110, Ma07_g18150, Ma07_g18160, Ma07_g18490, Ma07_g18690, Ma07_g19150, Ma07_g19400, Ma07_g20160, Ma07_g20250, Ma07_g21520, Ma07_g21540, Ma07_g21570, Ma07_g22120, Ma07_g22790, Ma07_g22800, Ma07_g22980,
Ma07_g23140, Ma07_g23610, Ma07_g23720, Ma07_g23910, Ma07_g24130, Ma07_g24690, Ma07_g26030, Ma07_g26220, Ma07_g26700, Ma07_g27460, Ma07_g27620, Ma07_g28740, Ma07_g28940, Ma07_g29010, Ma08_g00630, Ma08_g00690, Ma08_g01090, Ma08_g01130, Ma08_g01350, Ma08_g01620, Ma08_g02110, Ma08_g02230, Ma08_g02890, Ma08_g03700, Ma08_g05020,
Ma08_g05030, Ma08_g05310, Ma08_g05610, Ma08_g06210, Ma08_g06610, Ma08_g06740, Ma08_g06810, Ma08_g07120, Ma08_g07430, Ma08_g07950, Ma08_g08030, Ma08_g08060, Ma08_g08070, Ma08_g08110, Ma08_g08140, Ma08_g08150, Ma08_g08180, Ma08_g08380, Ma08_g08390, Ma08_g08650, Ma08_g08780, Ma08_g08790, Ma08_g08910, Ma08_g09210, Ma08_g09220,
Ma08_g09830, Ma08_g10060, Ma08_g10940, Ma08_g10970, Ma08_g10980, Ma08_g11020, Ma08_g11230, Ma08_g11700, Ma08_g12800, Ma08_g12940, Ma08_g13030, Ma08_g13170, Ma08_g13880, Ma08_g14030, Ma08_g14470, Ma08_g14670, Ma08_g15490, Ma08_g15670, Ma08_g17000, Ma08_g17030, Ma08_g17430, Ma08_g17580, Ma08_g17900, Ma08_g18780, Ma08_g19080,
Ma08_g19450, Ma08_g19550, Ma08_g20160, Ma08_g20210, Ma08_g20660, Ma08_g20800, Ma08_g21400, Ma08_g21410, Ma08_g22110, Ma08_g22380, Ma08_g22420, Ma08_g22490, Ma08_g22560, Ma08_g22630, Ma08_g22720, Ma08_g22760, Ma08_g23230, Ma08_g23420, Ma08_g23810, Ma08_g24770, Ma08_g25280, Ma08_g25780, Ma08_g25820, Ma08_g26010, Ma08_g26180,
Ma08_g26430, Ma08_g26440, Ma08_g26630, Ma08_g26820, Ma08_g27000, Ma08_g27050, Ma08_g27180, Ma08_g28040, Ma08_g28080, Ma08_g28730, Ma08_g28890, Ma08_g29760, Ma08_g30210, Ma08_g30450, Ma08_g30890, Ma08_g31540, Ma08_g31550, Ma08_g31780, Ma08_g32210, Ma08_g32340, Ma08_g32350, Ma08_g32720, Ma08_g32890, Ma08_g32900, Ma08_g33820,
Ma08_g34790, Ma08_g34800, Ma09_g00400, Ma09_g00850, Ma09_g01050, Ma09_g01240, Ma09_g02120, Ma09_g02240, Ma09_g02780, Ma09_g03170, Ma09_g03570, Ma09_g03600, Ma09_g03640, Ma09_g03650, Ma09_g04260, Ma09_g04440, Ma09_g04850, Ma09_g05150, Ma09_g05990, Ma09_g06130, Ma09_g07990, Ma09_g08020, Ma09_g08650, Ma09_g08740, Ma09_g09090,
Ma09_g10480, Ma09_g10760, Ma09_g11150, Ma09_g11230, Ma09_g11360, Ma09_g11740, Ma09_g11860, Ma09_g12710, Ma09_g13870, Ma09_g13890, Ma09_g13960, Ma09_g14050, Ma09_g14220, Ma09_g14230, Ma09_g14750, Ma09_g14940, Ma09_g15960, Ma09_g16440, Ma09_g16620, Ma09_g16720, Ma09_g17110, Ma09_g17280, Ma09_g17680, Ma09_g18170, Ma09_g18540,
Ma09_g18730, Ma09_g20350, Ma09_g20990, Ma09_g23160, Ma09_g23590, Ma09_g23630, Ma09_g24040, Ma09_g24620, Ma09_g24810, Ma09_g25000, Ma09_g25900, Ma09_g26270, Ma09_g26930, Ma09_g27470, Ma09_g27600, Ma09_g27750, Ma09_g27760, Ma09_g27900, Ma09_g29240, Ma09_g29330, Ma09_g29410, Ma09_g29670, Ma09_g30180, Ma09_g30930, Ma09_g30980,
Ma09_g31390, Ma10_g00130, Ma10_g00260, Ma10_g00320, Ma10_g01070, Ma10_g01080, Ma10_g01100, Ma10_g01160, Ma10_g01550, Ma10_g01920, Ma10_g01950, Ma10_g02040, Ma10_g02370, Ma10_g03490, Ma10_g04470, Ma10_g04690, Ma10_g04810, Ma10_g05090, Ma10_g05770, Ma10_g05830, Ma10_g05840, Ma10_g05850, Ma10_g06360, Ma10_g07200, Ma10_g08010,
Ma10_g08290, Ma10_g08300, Ma10_g09590, Ma10_g10530, Ma10_g10690, Ma10_g11190, Ma10_g12090, Ma10_g12480, Ma10_g13150, Ma10_g13170, Ma10_g13250, Ma10_g13980, Ma10_g14140, Ma10_g14330, Ma10_g14840, Ma10_g14850, Ma10_g15040, Ma10_g15210, Ma10_g16110, Ma10_g16130, Ma10_g16490, Ma10_g16650, Ma10_g16700, Ma10_g17110, Ma10_g17550,
Ma10_g17760, Ma10_g18510, Ma10_g18810, Ma10_g19490, Ma10_g20140, Ma10_g20310, Ma10_g21030, Ma10_g21590, Ma10_g21860, Ma10_g22270, Ma10_g22400, Ma10_g22480, Ma10_g22490, Ma10_g22510, Ma10_g22990, Ma10_g23050, Ma10_g23690, Ma10_g24490, Ma10_g24720, Ma10_g24830, Ma10_g24840, Ma10_g24850, Ma10_g24860, Ma10_g24950, Ma10_g25130,
Ma10_g25310, Ma10_g25370, Ma10_g25400, Ma10_g25440, Ma10_g25550, Ma10_g26320, Ma10_g26490, Ma10_g26770, Ma10_g26940, Ma10_g26970, Ma10_g27100, Ma10_g27220, Ma10_g27480, Ma10_g27600, Ma10_g27890, Ma10_g27920, Ma10_g28350, Ma10_g28810, Ma10_g29460, Ma10_g29700, Ma10_g29980, Ma10_g30250, Ma10_g31480, Ma10_g31550, Ma11_g00160,
Ma11_g00210, Ma11_g01310, Ma11_g01640, Ma11_g01880, Ma11_g02000, Ma11_g02110, Ma11_g02430, Ma11_g02530, Ma11_g03030, Ma11_g03110, Ma11_g03470, Ma11_g03480, Ma11_g03940, Ma11_g04040, Ma11_g04050, Ma11_g04090, Ma11_g04150, Ma11_g05270, Ma11_g05380, Ma11_g05980, Ma11_g06270, Ma11_g07080, Ma11_g07390, Ma11_g08370, Ma11_g08590,
Ma11_g08610, Ma11_g08990, Ma11_g09140, Ma11_g09640, Ma11_g10070, Ma11_g10080, Ma11_g10400, Ma11_g10630, Ma11_g11170, Ma11_g11230, Ma11_g11250, Ma11_g12010, Ma11_g12020, Ma11_g12150, Ma11_g13450, Ma11_g13510, Ma11_g13960, Ma11_g14130, Ma11_g15920, Ma11_g16130, Ma11_g16330, Ma11_g16690, Ma11_g17950, Ma11_g18130, Ma11_g18790,
Ma11_g18830, Ma11_g19480, Ma11_g20510, Ma11_g20540, Ma11_g20550, Ma11_g21310, Ma11_g22100, Ma11_g22450, Ma11_g22460, Ma11_g22470, Ma11_g22520, Ma11_g22560, Ma11_g23250, Ma11_g23620, Ma11_g24120, Ma11_g24200, Ma11_g24230, Ma11_g24350, Ma11_g24700, Ma11_g25080

Solute transport > channels (221):
Ma09_g19260 Ma05_g09570 Ma07_g20140 Ma04_g15650 Ma03_g21570 Ma01_g02770 Ma02_g05010 Ma07_g03950 Ma06_g35410 Ma11_g07230 Ma05_g28680 Ma09_g22470 Ma09_g18240 Ma02_g10990 Ma09_g06080 Ma06_g36720 Ma07_g02110 Ma00_g02800 Ma08_g11080 Ma05_g00680 Ma01_g07710 Ma05_g26660 Ma10_g29710 Ma06_g33080 Ma04_g10710
Ma06_g08930 Ma10_g08440 Ma10_g26220 Ma09_g09060 Ma01_g22070 Ma09_g06310 Ma02_g01940 Ma06_g15790 Ma11_g04350 Ma07_g21090 Ma11_g02330 Ma01_g08720 Ma05_g01810 Ma05_g22590 Ma09_g18250 Ma09_g16020 Ma04_g00640 Ma11_g00520 Ma03_g12520 Ma06_g16930 Ma01_g03660 Ma08_g30870 Ma02_g11790 Ma05_g06600 Ma04_g29530
Ma09_g09740 Ma04_g21480 Ma10_g27750 Ma10_g15410 Ma06_g31280 Ma04_g20470 Ma05_g31280 Ma06_g03130 Ma04_g10180 Ma09_g00700 Ma03_g30140 Ma08_g14890 Ma08_g19240 Ma01_g19750 Ma11_g24650 Ma04_g29060 Ma02_g03920 Ma10_g29510 Ma05_g29970 Ma04_g02140 Ma04_g35260 Ma07_g17890 Ma10_g02030 Ma03_g26940 Ma10_g27850
Ma05_g28460 Ma08_g23650 Ma09_g00870 Ma11_g01140 Ma05_g11240 Ma09_g13850 Ma09_g15250 Ma08_g12690 Ma04_g13370 Ma09_g28090 Ma06_g07460 Ma08_g24950 Ma04_g16210 Ma06_g24930 Ma08_g27890 Ma05_g10950 Ma09_g30780 Ma11_g10170 Ma09_g02690 Ma03_g33140 Ma05_g11910 Ma05_g17320 Ma05_g12170 Ma11_g19950 Ma05_g25720
Ma04_g28330 Ma03_g26000 Ma06_g16240 Ma07_g24610 Ma06_g02150 Ma08_g30570 Ma06_g03590 Ma11_g09160 Ma06_g09510 Ma08_g34630 Ma11_g02140 Ma04_g15260 Ma09_g30510 Ma11_g15780 Ma08_g11810 Ma03_g14410 Ma10_g26390 Ma07_g01670 Ma08_g14070 Ma10_g13630 Ma10_g29970 Ma05_g16640 Ma03_g04790 Ma01_g07310 Ma11_g02970
Ma10_g22190 Ma05_g04910 Ma04_g14610 Ma11_g10420 Ma03_g04810 Ma03_g18160 Ma06_g09250 Ma04_g38750 Ma02_g17220 Ma06_g23150 Ma07_g01110 Ma01_g05470 Ma09_g13130 Ma04_g34940 Ma04_g21270 Ma04_g23290 Ma04_g25060 Ma02_g12490 Ma05_g23140 Ma05_g21860 Ma07_g14190 Ma04_g35820 Ma05_g04490 Ma07_g11970 Ma07_g25210
Ma02_g13080 Ma07_g16040 Ma09_g05270 Ma08_g34320 Ma06_g07260 Ma04_g13380 Ma02_g05980 Ma08_g11180 Ma04_g20970 Ma01_g21950 Ma06_g28610 Ma01_g04010 Ma03_g09620 Ma11_g15220 Ma06_g28460 Ma09_g24360 Ma01_g19740 Ma06_g03580 Ma10_g07860 Ma09_g22410 Ma06_g37510 Ma06_g28240 Ma03_g28170 Ma05_g09470 Ma04_g23930
Ma09_g29530 Ma08_g11300 Ma04_g31110 Ma02_g13250 Ma04_g08970 Ma01_g16680 Ma04_g22160 Ma07_g17730 Ma11_g19380 Ma10_g15980 Ma04_g27400 Ma07_g09180 Ma04_g37450 Ma07_g18280 Ma01_g17070 Ma05_g23920 Ma06_g04340 Ma09_g12970 Ma05_g28430 Ma08_g34310 Ma02_g10070 Ma05_g00670 Ma11_g12650 Ma09_g27430 Ma04_g32570
Ma07_g11980 Ma06_g25570 Ma07_g16420 Ma09_g21620 Ma09_g11330 Ma04_g19270 Ma08_g12490 Ma03_g23490 Ma05_g21560 Ma02_g00190 Ma01_g19680 Ma06_g21250 Ma03_g27190 Ma11_g14290 Ma10_g02390 Ma04_g08980 Ma06_g33580 Ma05_g16880 Ma08_g03140 Ma01_g02780 Ma09_g22530

Solute transport > porins (22):
Ma00_g00390, Ma01_g02500, Ma01_g03610, Ma01_g22080, Ma01_g23630, Ma03_g20140, Ma03_g21310, Ma04_g25960, Ma04_g39650, Ma05_g08400, Ma05_g24710, Ma06_g06450, Ma06_g26600, Ma06_g38250, Ma07_g00040, Ma07_g08660, Ma07_g25330, Ma07_g27700, Ma08_g13060, Ma08_g13910, Ma08_g25090, Ma09_g12010
